One subsystem of AGORA2 Klebsiella pneumoniae ERR2221368, a genome-scale metabolic model of Klebsiella pneumoniae ERR2221368, version 2.01: 13 reactions and 14 genes.
Reactions are grouped by the subsystem they have in other AGORA2 strains.

1. Erythrose 4-phosphate dehydrogenase, EC 1.2.1.72
   D-Erythrose 4-phosphate + Water + Nicotinamide adenine dinucleotide <-> 4-Phospho-D-erythronate + 2 proton + Nicotinamide adenine dinucleotide - reduced  (cytoplasm)
   Genes: ERR2221368.contigs.RAST.CDS.4944 or ERR2221368.contigs.RAST.CDS.1501 or ERR2221368.contigs.RAST.CDS.509 or ERR2221368.contigs.RAST.CDS.3091

2. Erythronate 4-phosphate (4per) dehydrogenase, EC 1.1.1.290
   4-Phospho-D-erythronate + Nicotinamide adenine dinucleotide <-> proton + Nicotinamide adenine dinucleotide - reduced + 2-Oxo-3-hydroxy-4-phosphobutanoate  (cytoplasm)
   Genes: ERR2221368.contigs.RAST.CDS.4074

3. O-Phospho-4-hydroxy-L-threonine:2-oxoglutarate aminotransferase, EC 2.6.1.52
   L-glutamate + 2-Oxo-3-hydroxy-4-phosphobutanoate <-> 2-Oxoglutarate + O-Phospho-4-hydroxy-L-threonine  (cytoplasm)
   Genes: ERR2221368.contigs.RAST.CDS.3845

4. 4-Hydroxy-L-threonine synthase, EC 4.2.3.1
   Water + O-Phospho-4-hydroxy-L-threonine -> 4-Hydroxy-L-threonine + hydrogenphosphate  (cytoplasm)
   Genes: ERR2221368.contigs.RAST.CDS.2920

5. NAD-dependent threonine 4-phosphate dehydrogenase, EC 1.1.1.262
   Nicotinamide adenine dinucleotide + O-Phospho-4-hydroxy-L-threonine <-> 2-Amino-3-oxo-4-phosphonooxybutyrate + proton + Nicotinamide adenine dinucleotide - reduced  (cytoplasm)
   Genes: ERR2221368.contigs.RAST.CDS.2874 or ERR2221368.contigs.RAST.CDS.3669 or ERR2221368.contigs.RAST.CDS.5033

6. pyridoxine 5-phosphate synthase, EC 2.6.99.2
   3-Amino-2-oxopropyl phosphate + 1-deoxy-D-xylulose 5-phosphate -> 2 Water + proton + Pyridoxine 5-phosphate + hydrogenphosphate  (cytoplasm)
   Genes: ERR2221368.contigs.RAST.CDS.615

7. Pyridoxine 5-Phosphate Oxidase, EC 1.4.3.5
   O2 + Pyridoxine 5-phosphate -> Hydrogen peroxide + Pyridoxal 5-phosphate  (cytoplasm)
   Genes: ERR2221368.contigs.RAST.CDS.4667

8. pyridoxine 5-phosphate oxidase (anaerboic, EC 1.4.3.5
   Nicotinamide adenine dinucleotide + Pyridoxine 5-phosphate -> proton + Nicotinamide adenine dinucleotide - reduced + Pyridoxal 5-phosphate  (cytoplasm)

9. Pyridoxine biosynthesis glutamine amidotransferase, EC 2.4.2.-
   Glyceraldehyde 3-phosphate + L-glutamine + D-ribulose 5-phosphate(2-) -> L-glutamate + 3 Water + proton + hydrogenphosphate + Pyridoxal 5-phosphate  (cytoplasm)

10. Pyridoxamine Kinase, EC 2.7.1.35
   ATP + Pyridoxamine -> ADP + proton + Pyridoxamine 5-phosphate  (cytoplasm)
   Genes: ERR2221368.contigs.RAST.CDS.743 or ERR2221368.contigs.RAST.CDS.4669

11. Pyridoxamine 5-Phosphate Oxidase, EC 1.4.3.5
   Water + O2 + Pyridoxamine 5-phosphate -> Hydrogen peroxide + Ammonium + Pyridoxal 5-phosphate  (cytoplasm)
   Genes: ERR2221368.contigs.RAST.CDS.4667

12. Pyridoxal Kinase, EC 2.7.1.35
   ATP + Pyridoxal -> ADP + proton + Pyridoxal 5-phosphate  (cytoplasm)
   Genes: ERR2221368.contigs.RAST.CDS.743 or ERR2221368.contigs.RAST.CDS.4669

13. Pyridoxine Kinase, EC 2.7.1.35
   ATP + Pyridoxine -> ADP + proton + Pyridoxine 5-phosphate  (cytoplasm)
   Genes: ERR2221368.contigs.RAST.CDS.743 or ERR2221368.contigs.RAST.CDS.4669

Genes: ERR2221368.contigs.RAST.CDS.2920, ERR2221368.contigs.RAST.CDS.4944, ERR2221368.contigs.RAST.CDS.1501, ERR2221368.contigs.RAST.CDS.509, ERR2221368.contigs.RAST.CDS.3091, ERR2221368.contigs.RAST.CDS.3845, ERR2221368.contigs.RAST.CDS.4667, ERR2221368.contigs.RAST.CDS.615, ERR2221368.contigs.RAST.CDS.4074, ERR2221368.contigs.RAST.CDS.2874, ERR2221368.contigs.RAST.CDS.3669, ERR2221368.contigs.RAST.CDS.5033, ERR2221368.contigs.RAST.CDS.743, ERR2221368.contigs.RAST.CDS.4669

Subsystem: Vitamin B6 metabolism